Inositol phosphate metabolism in Schistosoma mansoni
Subsystem of Path2Models BMID000000140991, a genome-scale metabolic model of Schistosoma mansoni. It holds 29 reactions and 39 genes.
The model assigns no subsystems; reactions are grouped by the KEGG pathway of their KEGG reaction, so a group may be only a fragment of its pathway. Arrows are two-way because the pipeline did not curate directions.

1. D-glyceraldehyde-3-phosphate aldose-ketose-isomerase (MNXR5115_i), EC 5.3.1.1
   glycerone phosphate <-> D-glyceraldehyde 3-phosphate  (intracellular)
   Genes: Smp_003990 or MetaCyc_SMP_003990_MONOMER or MetaCyc_SMP_178120_MONOMER

2. Phosphatidylinositol-3,4,5-trisphosphate 3-phosphohydrolase (MNXR48905_i), EC 3.1.3.67, 3.1.3.86
   H2O + 1-phosphatidyl-1D-myo-inositol 3,4,5-trisphosphate <-> 1-phosphatidyl-1D-myo-inositol 3,4-bisphosphate + phosphate  (intracellular)
   Genes: Smp_154470

3. ATP:1-phosphatidyl-1D-myo-inositol-5-phosphate 4-phosphotransferase (MNXR54848_i), EC 2.7.1.149
   H(+) + 1-phosphatidyl-1D-myo-inositol 3,4-bisphosphate + ADP <-> ATP + 1-phosphatidyl-1D-myo-inositol 5-phosphate(3-)  (intracellular)
   Genes: Smp_142370_2

4. ATP:1-phosphatidyl-1D-myo-inositol 3-phosphotransferase (MNXR57086_i), EC 2.7.1.137
   H(+) + 1-phosphatidyl-1D-myo-inositol 5-phosphate(3-) + ADP <-> ATP + a 1-phosphatidyl-1D-myo-inositol  (intracellular)
   Genes: Smp_128130 or Smp_196030 or MetaCyc_SMP_150140_MONOMER or MetaCyc_SMP_152130_MONOMER or MetaCyc_SMP_169510_MONOMER or MetaCyc_SMP_114290_MONOMER

5. ATP:1-Phosphatidyl-1D-myo-inositol 4-phosphotransferase (MNXR8275_i), EC 2.7.1.67
   H(+) + 1-phosphatidyl-1D-myo-inositol 4-phosphate + ADP <-> ATP + a 1-phosphatidyl-1D-myo-inositol  (intracellular)
   Genes: Smp_018460 or Smp_130340 or Smp_150660 or MetaCyc_SMP_130340_MONOMER or MetaCyc_SMP_150660_MONOMER

6. CDP-diacylglycerol:myo-inositol 3-phosphatidyltransferase (MNXR8432_i), EC 2.7.8.11
   H(+) + CMP + a 1-phosphatidyl-1D-myo-inositol <-> myo-inositol + a CDP-diacylglycerol  (intracellular)
   Genes: Smp_132640 or MetaCyc_SMP_132640_MONOMER

7. 1D-myo-Inositol 4-phosphate phosphohydrolase (MNXR3547_i), EC 3.1.3.25
   H2O + 1D-myo-inositol 4-phosphate(2-) <-> myo-inositol + phosphate  (intracellular)
   Genes: Smp_095000_2

8. 1D-myo-Inositol 3-phosphate phosphohydrolase (MNXR3546_i), EC 3.1.3.25
   H2O + 1D-myo-inositol 3-phosphate(2-) <-> myo-inositol + phosphate  (intracellular)
   Genes: Smp_095000_2

9. 1D-myo-Inositol 1-phosphate phosphohydrolase (MNXR3542_i), EC 3.1.3.25
   H2O + 1D-myo-inositol 1-phosphate(2-) <-> myo-inositol + phosphate  (intracellular)
   Genes: Smp_095000_2

10. 1-Phosphatidyl-1D-myo-inositol 3-phosphate 3-phosphohydrolase (MNXR37346_i), EC 3.1.3.-, 3.1.3.64
   H2O + 1-phosphatidyl-1D-myo-inositol 5-phosphate(3-) <-> a 1-phosphatidyl-1D-myo-inositol + phosphate  (intracellular)
   Genes: Smp_128130

11. ATP:1-phosphatidyl-1D-myo-inositol-3-phosphate 5-phosphotransferase (MNXR56703_i), EC 2.7.1.150
   H(+) + ADP + 1-phosphatidyl-1D-myo-inositol 3,5-bisphosphate <-> ATP + 1-phosphatidyl-1D-myo-inositol 5-phosphate(3-)  (intracellular)
   Genes: Smp_156680 or Smp_156710

12. 1-phosphatidyl-1D-myo-inositol-3,4-bisphosphate 4-phosphohydrolase (MNXR54849_i), EC 3.1.3.66, 3.1.3.78
   H2O + 1-phosphatidyl-1D-myo-inositol 3,4-bisphosphate <-> 1-phosphatidyl-1D-myo-inositol 5-phosphate(3-) + phosphate  (intracellular)
   Genes: Smp_081260

13. Phosphatidyl-myo-inositol-4,5-bisphosphate 4-phosphohydrolase (MNXR16956_i), EC 3.1.3.36, 3.1.3.64
   H2O + 1-phosphatidyl-1D-myo-inositol 3,4-bisphosphate <-> 1-phosphatidyl-1D-myo-inositol 4-phosphate + phosphate  (intracellular)
   Genes: Smp_064190 or Smp_159670 or Smp_166990 or Smp_124970

14. ATP:1-phosphatidyl-1D-myo-inositol-4-phosphate 5-phosphotransferase (MNXR16287_i), EC 2.7.1.154, 2.7.1.68
   H(+) + 1-phosphatidyl-1D-myo-inositol 3,4-bisphosphate + ADP <-> 1-phosphatidyl-1D-myo-inositol 4-phosphate + ATP  (intracellular)
   Genes: Smp_124970 or Smp_172400 or Smp_064190 or Smp_159670 or Smp_166990 or Smp_196030 or MetaCyc_SMP_156710_MONOMER

15. 1-Phosphatidyl-1D-myo-inositol-4,5-bisphosphate inositoltrisphosphohydrolase (MNXR54751_i), EC 3.1.4.11
   H2O + 1-phosphatidyl-1D-myo-inositol 3,4-bisphosphate <-> H(+) + 1D-myo-inositol 1,4,5-trisphosphate + 1,2-diacyl-sn-glycerol  (intracellular)
   Genes: Smp_146330

16. ATP:1D-myo-inositol-1,4,5-trisphosphate 6-phosphotransferase (MNXR3535_i), EC 2.7.1.151
   H(+) + 1D-myo-inositol 1,4,5,6-tetrakisphosphate(8-) + ADP <-> 1D-myo-inositol 1,4,5-trisphosphate + ATP  (intracellular)
   Genes: Smp_125650 or MetaCyc_SMP_125650_MONOMER or MetaCyc_SMP_129310_MONOMER

17. D-myo-Inositol 1,3,4,5-tetrakisphosphate 3-phosphohydrolase (MNXR5587_i), EC 3.1.3.62
   H2O + 1D-myo-inositol 1,3,4,5-tetrakisphosphate(8-) <-> 1D-myo-inositol 1,4,5-trisphosphate + phosphate  (intracellular)
   Genes: Smp_179560

18. ATP:1D-myo-inositol-1,4,5-trisphosphate 3-phosphotransferase (MNXR3536_i), EC 2.7.1.127
   H(+) + 1D-myo-inositol 1,3,4,5-tetrakisphosphate(8-) + ADP <-> 1D-myo-inositol 1,4,5-trisphosphate + ATP  (intracellular)
   Genes: Smp_140840

19. D-myo-Inositol-1,4,5-trisphosphate 5-phosphohydrolase (MNXR3537_i), EC 3.1.3.56
   H2O + 1D-myo-inositol 1,4,5-trisphosphate <-> 1D-myo-inositol 1,4-bisphosphate(4-) + phosphate  (intracellular)
   Genes: Smp_050830

20. D-myo-Inositol-1,4-bisphosphate 1-phosphohydrolase (MNXR3539_i), EC 3.1.3.57
   1D-myo-inositol 1,4-bisphosphate(4-) + H2O <-> 1D-myo-inositol 4-phosphate(2-) + phosphate  (intracellular)
   Genes: Smp_017520

21. ATP:1-phosphatidyl-1D-myo-inositol-4,5-bisphosphate 3-phosphotransferase (MNXR56705_i), EC 2.7.1.153
   H(+) + ADP + 1-phosphatidyl-1D-myo-inositol 3,4,5-trisphosphate <-> 1-phosphatidyl-1D-myo-inositol 3,4-bisphosphate + ATP  (intracellular)
   Genes: Smp_164960 or Smp_196030

22. D-myo-Inositol 1,3,4,5-tetrakisphosphate 5-phosphohydrolase (MNXR3527_i), EC 3.1.3.56
   H2O + 1D-myo-inositol 1,3,4,5-tetrakisphosphate(8-) <-> 1D-myo-inositol 1,3,4-trisphosphate(6-) + phosphate  (intracellular)
   Genes: Smp_050830

23. ATP:1D-myo-inositol-1,3,4-trisphosphate 5-phosphotransferase (MNXR12860_i), EC 2.7.1.134, 2.7.1.159
   H(+) + 1D-myo-inositol 1,3,4,5-tetrakisphosphate(8-) + ADP <-> ATP + 1D-myo-inositol 1,3,4-trisphosphate(6-)  (intracellular)
   Genes: Smp_098320

24. ATP:1D-myo-inositol-1,3,4-trisphosphate 6-phosphotransferase (MNXR3531_i), EC 2.7.1.127, 2.7.1.134, 2.7.1.159
   H(+) + ADP + myo-inositol 1,3,4,6-tetrakisphosphate(8-) <-> ATP + 1D-myo-inositol 1,3,4-trisphosphate(6-)  (intracellular)
   Genes: Smp_098320

25. D-myo-Inositol 1,3,4-trisphosphate 1-phosphohydrolase (MNXR55711_i), EC 3.1.3.57
   H2O + 1D-myo-inositol 1,3,4-trisphosphate(6-) <-> D-myo-inositol (3,4)-bisphosphate + phosphate  (intracellular)
   Genes: Smp_017520

26. D-myo-Inositol-3,4-bisphosphate 4-phosphohydrolase (MNXR55714_i), EC 3.1.3.66
   H2O + D-myo-inositol (3,4)-bisphosphate <-> 1D-myo-inositol 3-phosphate(2-) + phosphate  (intracellular)
   Genes: Smp_081260

27. ATP:1D-myo-inositol 1,3,4,5,6-pentakisphosphate 2-phosphotransferase (MNXR33986_i), EC 2.7.1.158
   H(+) + 1D-myo-inositol hexakisphosphate + ADP <-> ATP + myo-inositol 1,3,4,5,6-pentakisphosphate(10-)  (intracellular)
   Genes: Smp_011960

28. ATP:1D-myo-inositol-1,4,5-trisphosphate 6-phosphotransferase (MNXR33787_i), EC 2.7.1.134, 2.7.1.151
   H(+) + ADP + myo-inositol 1,3,4,5,6-pentakisphosphate(10-) <-> 1D-myo-inositol 1,4,5,6-tetrakisphosphate(8-) + ATP  (intracellular)
   Genes: Smp_125650

29. ATP:1D-myo-inositol-3,4,5,6-tetrakisphosphate 1-phosphotransferase (MNXR33978_i), EC 2.7.1.134, 2.7.1.151
   H(+) + ADP + myo-inositol 1,3,4,5,6-pentakisphosphate(10-) <-> 1D-myo-inositol 3,4,5,6-tetrakisphosphate(8-) + ATP  (intracellular)
   Genes: Smp_098320